Efferocytosis - Opisthocomus hoazin (hoatzin)
KEGG pathway oha04148
Organism: Opisthocomus hoazin (hoatzin) (Eukaryotes > Animals > Birds > other Neoaves)
Derived from the reference map by orthology, which does not show that the pathway is active here.
Class: Cellular Processes > Transport and catabolism

## Interactions and regulation (reference wiring, genes placed by orthology)
CASP3 activates XKR9/XKR4/XKR6.
CASP3 inhibits ATP8A1 group (ATP8A1, ATP8A2, ATP11C, ATP11B, ATP11A).
XKR9/XKR4/XKR6 binds BSG.
XKR9/XKR4/XKR6 changes state to Phosphatidylserine.
Phosphatidylserine binds MFGE8, GAS6, PROS1, 104336776 [TIMD4] and STAB1/STAB2.
MFGE8 binds ITGAV.
ITGAV binds ITGB3/ITGB5.
ITGB3/ITGB5 binds PTK2.
GAS6 binds MERTK and TYRO3.
MERTK indirectly activates MAPK1.
MAPK1 indirectly induces expression of PTGS2 and ATP2A3/ATP2A2.
PTGS2 indirectly activates Prostaglandin E2.
Prostaglandin E2 activates PTGER4.
PTGER4 indirectly activates CREB1.
ATP2A3/ATP2A2 indirectly inhibits CAMK2A/CAMK2G/CAMK2D.
CAMK2A/CAMK2G/CAMK2D phosphorylates MAPK11 group (MAPK11, MAPK12, MAPK13, MAPK14).
TYRO3 binds ELMO1.
ELMO1 binds DOCK1/104337917 [DOCK1].
DOCK1/104337917 [DOCK1] activates RAC1.
RAC1 activates ABCA1.
PROS1 binds MERTK and TYRO3.
104336776 [TIMD4] activates RAC1.
ATP8A1 group binds CDC50A/104333879 [TMEM30].
ATP8A1 group changes state to Phosphatidylserine.
ATP binds P2RY2/P2RY6/P2RY12.
UTP binds P2RY2/P2RY6/P2RY12.
Sphingosine 1-phosphate binds S1PR1.
S1PR1 activates NFATC2/NFATC1/NFATC3.
NFATC2/NFATC1/NFATC3 induces expression of HIF1A/ARNT.
CX3CL1 binds CX3CR1.
CX3CR1 indirectly induces expression of MERTK.
THBS1 binds CD36.
CD36 indirectly activates MAP2K1/MAP2K2.
MAP2K1/MAP2K2 phosphorylates MAPK1.
ANO6 group (ANO6, ANO3, ANO4, ANO5, ANO9) changes state to Phosphatidylserine.
CALR3 binds C1QA/C1QB/C1QC.
ADAM17 group (ADAM17, ADAM10, 104333239 [ADAM9], 104339599 [ADAM9]) inhibits MERTK.
JAK2 phosphorylates MAPK1.
CRKL/CRK activates DOCK1/104337917 [DOCK1] by binding.
DUSP8 group (DUSP8, DUSP16, DUSP4, DUSP5, DUSP7) inhibits MAPK1.
PPARG binds RXRA.
PPARG induces expression of MERTK, GAS6, MFGE8 and CD36.

## Genes
CASP3 (104328901): caspase-3 [K02187; EC 3.4.22.56]
CASP7 (104329491): caspase-7 [K04397; EC 3.4.22.60]
104339564: caspase-3-like [K04397; EC 3.4.22.60]
104334769: caspase-1-like [K01370; EC 3.4.22.36]
PANX1 (104327671): pannexin-1 [K03443]
P2RY2 (104330367): P2Y purinoceptor 2 [K04269]
P2RY6 (104330366): P2Y purinoceptor 6 [K04272]
P2RY12 (104336548): P2Y purinoceptor 12 [K04298]
S1PR1 (104332568): sphingosine 1-phosphate receptor 1 [K04288]
PLA2G6 (104332401): 85/88 kDa calcium-independent phospholipase A2 [K16343; EC 3.1.1.4]
ABCA1 (104330147): ATP-binding cassette sub-family [K05641]
GPR132 (104332197): probable G-protein coupled receptor 132 [K08426]
ADAM17 (104336253): disintegrin and metalloproteinase domain-containing protein 17 [K06059; EC 3.4.24.86]
ADAM10 (104330661): disintegrin and metalloproteinase domain-containing protein 10 [K06704; EC 3.4.24.81]
CX3CL1 (104328596): mucin-19-like [K05508]
CX3CR1 (104338892): CX3C chemokine receptor 1 [K04192]
NFATC2 (104328849): LOW QUALITY PROTEIN: nuclear factor of activated T-cells, cytoplasmic 2 [K17332]
NFATC1 (104327182): nuclear factor of activated T-cells, cytoplasmic 1 [K04446]
NFATC3 (104336793): LOW QUALITY PROTEIN: nuclear factor of activated T-cells, cytoplasmic 3 [K17333]
HIF1A (104335021): hypoxia-inducible factor 1-alpha [K08268]
ARNT (104330236): aryl hydrocarbon receptor nuclear translocator isoform X1 [K09097]
JAK2 (104330779): tyrosine-protein kinase JAK2 [K04447; EC 2.7.10.2]
MAPK1 (104334853): LOW QUALITY PROTEIN: mitogen-activated protein kinase 1 [K04371; EC 2.7.11.24]
PPARG (104335219): peroxisome proliferator-activated receptor gamma [K08530]
RXRA (104329041): retinoic acid receptor RXR-alpha [K08524]
MFGE8 (104332093): lactadherin [K17253]
GAS6 (104332099): growth arrest-specific protein 6 [K05464]
MERTK (104326518): tyrosine-protein kinase Mer [K05117; EC 2.7.10.1]
CD36 (104337609): platelet glycoprotein 4 isoform X1 [K06259]
THBS1 (104326976): thrombospondin-1 [K16857]
MAP2K1 (104339270): dual specificity mitogen-activated protein kinase kinase 1 [K04368; EC 2.7.12.2]
MAP2K2 (104330857): dual specificity mitogen-activated protein kinase kinase 2 [K04369; EC 2.7.12.2]
PTGS2 (104326328): prostaglandin G/H synthase 2 [K11987; EC 1.14.99.1]
PTGER4 (104337686): prostaglandin E2 receptor EP4 subtype [K04261]
CREB1 (104334226): cyclic AMP-responsive element-binding protein 1 isoform X1 [K05870]
ATP2A3 (104328817): LOW QUALITY PROTEIN: sarcoplasmic/endoplasmic reticulum calcium ATPase 3 [K05853; EC 7.2.2.10]
ATP2A2 (104331862): LOW QUALITY PROTEIN: sarcoplasmic/endoplasmic reticulum calcium ATPase 2 [K05853; EC 7.2.2.10]
CAMK2A (104326897): calcium/calmodulin-dependent protein kinase type II subunit alpha [K04515; EC 2.7.11.17]
CAMK2G (104335803): calcium/calmodulin-dependent protein kinase type II subunit gamma [K04515; EC 2.7.11.17]
CAMK2D (104336719): calcium/calmodulin-dependent protein kinase type II subunit delta [K04515; EC 2.7.11.17]
MAPK11 (104330023): mitogen-activated protein kinase 11 [K04441; EC 2.7.11.24]
MAPK12 (104330049): mitogen-activated protein kinase 12 [K04441; EC 2.7.11.24]
MAPK13 (104336307): mitogen-activated protein kinase 13-like [K04441; EC 2.7.11.24]
MAPK14 (104336312): mitogen-activated protein kinase 14 [K04441; EC 2.7.11.24]
ALOX5 (104330385): arachidonate 5-lipoxygenase [K00461; EC 1.13.11.34]
DUSP8 (104330166): dual specificity protein phosphatase 8 [K04459; EC 3.1.3.16, 3.1.3.48]
DUSP16 (104330959): dual specificity protein phosphatase 16 [K04459; EC 3.1.3.16, 3.1.3.48]
DUSP4 (104331685): dual specificity protein phosphatase 4 [K04459; EC 3.1.3.16, 3.1.3.48]
DUSP5 (104336557): dual specificity protein phosphatase 5 [K04459; EC 3.1.3.16, 3.1.3.48]
DUSP7 (104336637): dual specificity protein phosphatase 7 [K04459; EC 3.1.3.16, 3.1.3.48]
ANO6 (104337508): anoctamin-6 [K19500]
ANO3 (104330755): anoctamin-3 [K19498]
ANO4 (104334528): anoctamin-4 [K19499]
ANO5 (104330767): anoctamin-5 [K19480]
ANO9 (104336362): anoctamin-9 [K19503]
BSG (104327854): basigin [K06535]
XKR9 (104334867): XK-related protein 9 [K26814]
XKR4 (104332293): XK-related protein 4 [K26811]
XKR6 (104336473): XK-related protein 6 [K26811]
ATP8A1 (104330304): phospholipid-transporting ATPase IA [K14802; EC 7.6.2.1]
ATP8A2 (104337305): phospholipid-transporting ATPase IB [K14802; EC 7.6.2.1]
ATP11C (104335726): phospholipid-transporting ATPase IG [K26934; EC 7.6.2.1]
ATP11B (104336004): probable phospholipid-transporting ATPase IF [K26934; EC 7.6.2.1]
ATP11A (104339595): probable phospholipid-transporting ATPase IH [K26934; EC 7.6.2.1]
104333879: cell cycle control protein 50C-like [K26935]
CDC50A (104334519): cell cycle control protein 50A [K26935]
PROS1 (104328377): vitamin K-dependent protein S [K03908]
ITGAV (104328416): integrin alpha-V [K06487]
ITGB3 (104338680): LOW QUALITY PROTEIN: integrin beta-3 [K06493]
ITGB5 (104336304): integrin beta-5 [K06588]
TYRO3 (104328109): tyrosine-protein kinase receptor TYRO3 [K05116; EC 2.7.10.1]
104336776: T-cell immunoglobulin and mucin domain-containing protein 4-like [K26936]
STAB1 (104336635): stabilin-1 [K19020]
STAB2 (104338292): LOW QUALITY PROTEIN: stabilin-2 [K19013]
PTK2 (104331111): focal adhesion kinase 1 isoform X1 [K05725; EC 2.7.10.2]
CRKL (104328218): crk-like protein [K04438]
CRK (104332779): LOW QUALITY PROTEIN: adapter molecule crk [K04438]
ELMO1 (104328648): engulfment and cell motility protein 1 isoform X1 [K12366]
DOCK1 (104329476): dedicator of cytokinesis protein 1 [K13708]
104337917: dedicator of cytokinesis protein 1-like [K13708]
RAC1 (104329097): ras-related C3 botulinum toxin substrate 1 [K04392]
104333239: disintegrin and metalloproteinase domain-containing protein 9-like [K06834; EC 3.4.24.-]
104339599: disintegrin and metalloproteinase domain-containing protein 9-like [K06834; EC 3.4.24.-]
CALR3 (104329556): LOW QUALITY PROTEIN: calreticulin-3 [K08057]
C1QA (104333003): complement C1q subcomponent subunit [K03986]
C1QB (104332994): complement C1q subcomponent subunit [K03987]
C1QC (104332993): complement C1q subcomponent subunit [K03988]
